Vesicle trafficking > endocytic trafficking > Retromer-mediated protein recycling > BLOC-1 regulatory complex > component BLOS1
Coffea canephora, MapMan bin assignment (PLAZA 5.0)

Identifier: 22.4.2.4.1
Parent bin: Vesicle trafficking > endocytic trafficking > Retromer-mediated protein recycling > BLOC-1 regulatory complex

Genes assigned to this bin (1):
- Cc01_g09100
